L-serine biosynthesis in Arthrobacter yangruifuii

Class: Amino-acid biosynthesis. Proteins placed by automatic annotation (unreviewed entries).

Sub-pathway: L-serine from 3-phospho-D-glycerate
Step 1 of 3: phosphoglycerate dehydrogenase (EC 1.1.1.95); 2-oxoglutarate reductase (EC 1.1.1.399). Genes: GD627_15885 (A0A5N6ME16)
  (2R)-3-phosphoglycerate + NAD(+) = 3-phosphooxypyruvate + NADH + H(+) [RHEA:12641]
  (R)-2-hydroxyglutarate + NAD(+) = 2-oxoglutarate + NADH + H(+) [RHEA:49612]
Step 2 of 3: phosphoserine transaminase (EC 2.6.1.52). Genes: GD627_11345 (A0A5N6MF11)
  O-phospho-L-serine + 2-oxoglutarate = 3-phosphooxypyruvate + L-glutamate [RHEA:14329]
  4-(phosphooxy)-L-threonine + 2-oxoglutarate = (R)-3-hydroxy-2-oxo-4-phosphooxybutanoate + L-glutamate [RHEA:16573]
Step 3 of 3: phosphoserine phosphatase (EC 3.1.3.3). Genes: serB (GD627_08210, A0A5N6MH72)
  O-phospho-D-serine + H2O = D-serine + phosphate [RHEA:24873]
  O-phospho-L-serine + H2O = L-serine + phosphate [RHEA:21208]
